MapMan bin: Protein biosynthesis > ribosome biogenesis > large ribosomal subunit (LSU) > LSU proteome > component RPL22
Species: Helianthus annuus
Database: MapMan bin assignment (PLAZA 5.0)
Identifier: 17.1.2.1.22
Parent bin: Protein biosynthesis > ribosome biogenesis > large ribosomal subunit (LSU) > LSU proteome

Genes assigned to this bin (6):
- HanXRQChr04g0114171
- HanXRQChr06g0163701
- HanXRQChr06g0163711
- HanXRQChr06g0163741
- HanXRQChr10g0284671
- HanXRQChr15g0465651
